UDP-alpha-D-xylose biosynthesis in Chloracidobacterium thermophilum B

Class: Nucleotide-sugar biosynthesis. Proteins placed by automatic annotation (unreviewed entries).

Other members. Genes: Cabther_A0395 (G2LGP5)
